Complex: Predicted complex RNF25-UBE2D1-UBE2D2-UBE2D3
Organism: Homo sapiens
Complex Portal accession: CPX-23528

Components:
1. UBE2D1 (Ubiquitin-conjugating enzyme E2 D1, UniProt P51668)
2. UBE2D3 (Ubiquitin-conjugating enzyme E2 D3, UniProt P61077)
3. UBE2D2 (Ubiquitin-conjugating enzyme E2 D2, UniProt P62837)
4. RNF25 (E3 ubiquitin-protein ligase RNF25, UniProt Q96BH1)

hu.MAP: huMAP3_10284.1
Evidence: machine learning method evidence used in automatic assertion (ECO:0008004)